# Coenzyme metabolism > iron-sulfur cluster assembly machinery > plastidial SUF system > assembly phase > SUF-SE sulfur transfer complex > cysteine desulfurase activator component SUF-E2/3

Organism: Cucumis sativus L.
Source: MapMan bin assignment (PLAZA 5.0)

Genes assigned to this bin (2):
- CsaV3_1G008930
- CsaV3_2G025000

Identifier: 7.11.1.1.2.3
Parent bin: Coenzyme metabolism > iron-sulfur cluster assembly machinery > plastidial SUF system > assembly phase > SUF-SE sulfur transfer complex
